Organism: Paenibacillus cremeus. Proteins placed by automatic annotation (unreviewed entries).

Sub-pathway: CO(2) and NH(3) from urea (urease route)
Step 1 of 1: urease (EC 3.5.1.5). Genes: ureB (FPZ49_18255, A0A559K8V2), ureC (FPZ49_18250, A0A559K8V7), ureA (FPZ49_18260, A0A559K8W1)
  urea + 2 H2O + H(+) = hydrogencarbonate + 2 NH4(+) [RHEA:20557]

Pathway: urea degradation (nitrogen metabolism) in Paenibacillus cremeus.
